Prephenate biosynthesis in Vibrio cincinnatiensis DSM 19608

Class: Metabolic intermediate biosynthesis. Proteins placed by automatic annotation (unreviewed entries).

Sub-pathway: prephenate from chorismate
Step 1 of 1: chorismate mutase (EC 5.4.99.5); prephenate dehydrogenase (EC 1.3.1.12). Genes: SAMN02745782_01748 (A0A1T4PHA9)
  chorismate = prephenate [RHEA:13897]
  prephenate + NAD(+) = 3-(4-hydroxyphenyl)pyruvate + CO2 + NADH [RHEA:13869]
Step 1 of 1: chorismate mutase (EC 5.4.99.5); prephenate dehydratase (EC 4.2.1.51). Genes: SAMN02745782_01754 (A0A1T4PHJ8)
  chorismate = prephenate [RHEA:13897]
  prephenate + H(+) = 3-phenylpyruvate + CO2 + H2O [RHEA:21648]
